Organism: Triticum aestivum
Source: MapMan bin assignment (PLAZA 5.0)

Genes assigned to this bin (38):
- LOC123041684 (cytokinin riboside 5'-monophosphate phosphoribohydrolase LOG1)
- LOC123045860 (probable cytokinin riboside 5'-monophosphate phosphoribohydrolase LOGL10)
- LOC123049655 (cytokinin riboside 5'-monophosphate phosphoribohydrolase LOG1-like)
- LOC123061373 (cytokinin riboside 5'-monophosphate phosphoribohydrolase LOG)
- LOC123061754 (probable cytokinin riboside 5'-monophosphate phosphoribohydrolase LOGL1)
- LOC123065219 (probable cytokinin riboside 5'-monophosphate phosphoribohydrolase LOGL7)
- LOC123070021 (cytokinin riboside 5'-monophosphate phosphoribohydrolase LOG)
- LOC123070388 (probable cytokinin riboside 5'-monophosphate phosphoribohydrolase LOGL1)
- LOC123078479 (cytokinin riboside 5'-monophosphate phosphoribohydrolase LOG)
- LOC123078846 (probable cytokinin riboside 5'-monophosphate phosphoribohydrolase LOGL1)
- LOC123080662 (probable cytokinin riboside 5'-monophosphate phosphoribohydrolase LOGL7)
- LOC123082392 (probable cytokinin riboside 5'-monophosphate phosphoribohydrolase LOG4)
- LOC123087480 (probable cytokinin riboside 5'-monophosphate phosphoribohydrolase LOGL5)
- LOC123087481 (probable cytokinin riboside 5'-monophosphate phosphoribohydrolase LOGL5)
- LOC123088143 (probable cytokinin riboside 5'-monophosphate phosphoribohydrolase LOGL3)
- LOC123093512 (probable cytokinin riboside 5'-monophosphate phosphoribohydrolase LOGL3)
- LOC123094293 (probable cytokinin riboside 5'-monophosphate phosphoribohydrolase LOG4)
- LOC123095076 (probable cytokinin riboside 5'-monophosphate phosphoribohydrolase LOGL3)
- LOC123098787 (probable cytokinin riboside 5'-monophosphate phosphoribohydrolase LOGL3)
- LOC123099424 (probable cytokinin riboside 5'-monophosphate phosphoribohydrolase LOG4)
- LOC123107636 (probable cytokinin riboside 5'-monophosphate phosphoribohydrolase LOGL9)
- LOC123107637 (probable cytokinin riboside 5'-monophosphate phosphoribohydrolase LOGL9)
- LOC123112988 (probable cytokinin riboside 5'-monophosphate phosphoribohydrolase LOGL9)
- LOC123112989 (probable cytokinin riboside 5'-monophosphate phosphoribohydrolase LOGL9)
- LOC123114455 (probable cytokinin riboside 5'-monophosphate phosphoribohydrolase LOGL5)
- LOC123117873 (probable cytokinin riboside 5'-monophosphate phosphoribohydrolase LOGL5)
- LOC123121452 (probable cytokinin riboside 5'-monophosphate phosphoribohydrolase LOGL10)
- LOC123123922 (probable cytokinin riboside 5'-monophosphate phosphoribohydrolase LOGL5)
- LOC123125354 (probable cytokinin riboside 5'-monophosphate phosphoribohydrolase LOGL9)
- LOC123126254 (probable cytokinin riboside 5'-monophosphate phosphoribohydrolase LOGL5)
- LOC123149494 (cytokinin riboside 5'-monophosphate phosphoribohydrolase LOG)
- LOC123161849 (probable cytokinin riboside 5'-monophosphate phosphoribohydrolase LOG6)
- LOC123181086 (probable cytokinin riboside 5'-monophosphate phosphoribohydrolase LOGL10)
- LOC123183363 (cytokinin riboside 5'-monophosphate phosphoribohydrolase LOG)
- LOC123185751 (cytokinin riboside 5'-monophosphate phosphoribohydrolase LOG1)
- TraesCS1D03G0858900
- TraesCS4D03G0601200
- TraesCS5B03G0873000

MapMan bin: Phytohormone action > cytokinin > biosynthesis > cytokinin phosphoribohydrolase
Identifier: 11.4.1.2
Parent bin: Phytohormone action > cytokinin > biosynthesis
